Gut microbiome atlas model msp_1069: Drug metabolism - cytochrome P450
Organism: unclassified Clostridiales 2 (metagenomic species pangenome msp_1069)
4 reactions.
The model file names no subsystems; reactions are grouped by the subsystem or pathway that their identifiers have in BiGG, VMH, KEGG or MetaCyc, so a group may be only a fragment of its pathway.

reaction | equation | compartment | EC | gene rule | PMID
aldophosphamide:glutathione R-transferase | GSH + Aldophosphamide <-> H2O + 4-Glutathionyl cyclophosphamide | cytosol | 2.5.1.18 | - | -
alcophosphamide:NAD+ oxidoreductase | NADH + H+ + Aldophosphamide <-> NAD + Alcophosphamide | cytosol | 1.1.1.1 | - | -
2-phenyl-1,3-propanediol monocarbamate:NAD+ oxidoreductase | NADH + H+ + 3-Carbamoyl-2-phenylpropionaldehyde -> NAD + 2-Phenyl-1,3-propanediol monocarbamate | cytosol | 1.1.1.1 | - | -
4-hydroxy-5-phenyltetrahydro-1,3-oxazin-2-one:NAD+ oxidoreductase | NADH + H+ + 5-Phenyl-1,3-oxazinane-2,4-dione -> NAD + 4-Hydroxy-5-phenyltetrahydro-1,3-oxazin-2-one | cytosol | 1.1.1.1 | - | -